Pathway: Drug metabolism - cytochrome P450 - Embiotoca jacksoni (black perch)
KEGG pathway eja00982
Organism: Embiotoca jacksoni (black perch) (Eukaryotes > Animals > Fishes > other Teleostei)
Derived from the reference map by orthology, which does not show that the pathway is active here.
Class: Metabolism > Xenobiotics biodegradation and metabolism

Reactions
  Morphine (BAN) => Morphine-3-glucuronide. Morphine + UDP-glucuronate <=> Morphine-3-glucuronide + UDP (R08262, EC 2.4.1.17). Catalysed by glucuronosyltransferase: 138191672, 138191673, ugt5d1 (138196341), 138201321, ugt5g1 (138204174), 138207304, 138207351, 138207409, 138210326, 138213389, 138213405, 138215857.
  Morphine (BAN) => Morphine-6-glucuronide. Morphine + UDP-glucuronate <=> Morphine-6-glucuronide + UDP (R08263, EC 2.4.1.17). Catalysed by glucuronosyltransferase: 138191672, 138191673, ugt5d1, 138201321, ugt5g1, 138207304, 138207351, 138207409, 138210326, 138213389, 138213405, 138215857.
  Codeine (USP) => Codeine-6-glucuronide. UDP-glucuronate + Codeine <=> UDP + Codeine-6-glucuronide (R08261, EC 2.4.1.17). Catalysed by glucuronosyltransferase: 138191672, 138191673, ugt5d1, 138201321, ugt5g1, 138207304, 138207351, 138207409, 138210326, 138213389, 138213405, 138215857.
  Tamoxifen (INN) => Tamoxifen N-oxide. Tamoxifen + Oxygen + NADPH + H+ <=> Tamoxifen N-oxide + NADP+ + H2O (R08266, EC 1.14.13.8). Catalysed by dimethylaniline monooxygenase (N-oxide forming) / hypotaurine monooxygenase: 138198487, 138198857, 138198859.
  Aldophosphamide => 4-Glutathionyl cyclophosphamide. Aldophosphamide + Glutathione <=> 4-Glutathionyl cyclophosphamide + H2O (R08280, EC 2.5.1.18). Catalysed by glutathione S-transferase: 138193251, 138195293, 138195424, gstt2 (138195699), mgst3b (138199707), mgst3a (138207323), gstt1a (138210302), mgst2 (138211036), 138214338, 138215018, 138215019, 138215020; glutathione S-transferase kappa 1: 138194090.
  Aldophosphamide => Alcophosphamide. Aldophosphamide + NADH + H+ <=> Alcophosphamide + NAD+ (R08281, EC 1.1.1.1). Catalysed by S-(hydroxymethyl)glutathione dehydrogenase / alcohol dehydrogenase: 138211323, 138211489, 138212574, 138212575, 138212577, 138212588.
  Aldophosphamide => Carboxyphosphamide. Aldophosphamide + NAD+ + H2O <=> Carboxyphosphamide + NADH + H+ (R08282, EC 1.2.1.5). Catalysed by aldehyde dehydrogenase (NAD(P)+): aldh3b4 (138191697), aldh3b1 (138215277).
  Aldophosphamide => Carboxyphosphamide. Aldophosphamide + NADP+ + H2O <=> Carboxyphosphamide + NADPH + H+ (R08283, EC 1.2.1.5). Catalysed by aldehyde dehydrogenase (NAD(P)+): aldh3b4, aldh3b1.
  2-Phenyl-1,3-propanediol monocarbamate => 3-Carbamoyl-2-phenylpropionaldehyde. 2-Phenyl-1,3-propanediol monocarbamate + NAD+ <=> 3-Carbamoyl-2-phenylpropionaldehyde + NADH + H+ (R08306, EC 1.1.1.1). Catalysed by S-(hydroxymethyl)glutathione dehydrogenase / alcohol dehydrogenase: 138211323, 138211489, 138212574, 138212575, 138212577, 138212588.
  3-Carbamoyl-2-phenylpropionaldehyde => 3-Carbamoyl-2-phenylpropionic acid. 3-Carbamoyl-2-phenylpropionaldehyde + NAD+ + H2O <=> 3-Carbamoyl-2-phenylpropionic acid + NADH + H+ (R08307, EC 1.2.1.5). Catalysed by aldehyde dehydrogenase (NAD(P)+): aldh3b4, aldh3b1.
  4-Hydroxy-5-phenyltetrahydro-1,3-oxazin-2-one => 5-Phenyl-1,3-oxazinane-2,4-dione. 4-Hydroxy-5-phenyltetrahydro-1,3-oxazin-2-one + NAD+ <=> 5-Phenyl-1,3-oxazinane-2,4-dione + NADH + H+ (R08310, EC 1.1.1.1). Catalysed by S-(hydroxymethyl)glutathione dehydrogenase / alcohol dehydrogenase: 138211323, 138211489, 138212574, 138212575, 138212577, 138212588.
  Didemethylcitalopram => Citalopram aldehyde. Didemethylcitalopram + H2O + Oxygen <=> Citalopram aldehyde + Ammonia + Hydrogen peroxide (R08348, EC 1.4.3.4). Catalysed by monoamine oxidase: maoa (138201537), 138205718.
  Citalopram aldehyde => Citalopram propionic acid. Citalopram aldehyde + H2O + Oxygen <=> Citalopram propionic acid + Hydrogen peroxide (R08349, EC 1.2.3.1). Catalysed by aldehyde oxidase: aox6 (138206910).
  Demethylcitalopram => Citalopram aldehyde. Demethylcitalopram + Oxygen + H2O <=> Citalopram aldehyde + Methylamine + Hydrogen peroxide (R08347, EC 1.4.3.4). Catalysed by monoamine oxidase: maoa, 138205718.
  Citalopram (USP/INN) => Citalopram aldehyde. Citalopram + Oxygen + H2O <=> Citalopram aldehyde + Dimethylamine + Hydrogen peroxide (R08346, EC 1.4.3.4). Catalysed by monoamine oxidase: maoa, 138205718.
